Pathway: Butanoate metabolism - Bombyx mandarina (wild silkworm)
KEGG pathway bman00650
Organism: Bombyx mandarina (wild silkworm) (Eukaryotes > Animals > Insects > Lepidoptera)
Derived from the reference map by orthology, which does not show that the pathway is active here.
Class: Metabolism > Carbohydrate metabolism

GABA (gamma-Aminobutyrate) shunt (module M00027, complete in this genome):
Step 1: L-Glutamate => 4-Aminobutanoate. L-Glutamate <=> 4-Aminobutanoate + CO2 (R00261, EC 4.1.1.15). Catalysed by glutamate decarboxylase: Gad1 (114252603).
Step 2: 4-Aminobutanoate <=> Succinate semialdehyde. 4-Aminobutanoate + 2-Oxoglutarate <=> Succinate semialdehyde + L-Glutamate (R01648, EC 2.6.1.19). Catalysed by 4-aminobutyrate aminotransferase / (S)-3-amino-2-methylpropionate transaminase: Gabat (114251551).
Step 3: Succinate semialdehyde => Succinate. Succinate semialdehyde + NAD+ + H2O <=> Succinate + NADH + H+ (R00713, EC 1.2.1.24). Catalysed by succinate-semialdehyde dehydrogenase: Ssadh (114245588).

Ketone body biosynthesis, acetyl-CoA => acetoacetate/3-hydroxybutyrate/acetone (module M00088, partly present):
Step 1: Acetyl-CoA <=> Acetoacetyl-CoA. 2 Acetyl-CoA <=> CoA + Acetoacetyl-CoA (R00238, EC 2.3.1.9). Catalysed by acetyl-CoA C-acetyltransferase: Acat1 (114247649).
Step 2: Acetoacetyl-CoA + Acetyl-CoA => (S)-3-Hydroxy-3-methylglutaryl-CoA. (S)-3-Hydroxy-3-methylglutaryl-CoA + CoA <=> Acetyl-CoA + H2O + Acetoacetyl-CoA (R01978, EC 2.3.3.10). Catalysed by hydroxymethylglutaryl-CoA synthase: Hmg-s (114239984).
Step 3: (S)-3-Hydroxy-3-methylglutaryl-CoA => Acetoacetate + Acetyl-CoA. (S)-3-Hydroxy-3-methylglutaryl-CoA <=> Acetyl-CoA + Acetoacetate (R01360, EC 4.1.3.4). Catalysed by hydroxymethylglutaryl-CoA lyase: Hmgc (114246627).
Step 4: Acetoacetate <=> (R)-3-Hydroxybutanoate. (R)-3-Hydroxybutanoate + NAD+ <=> Acetoacetate + NADH + H+ (R01361, EC 1.1.1.30). Catalysed by 3-hydroxybutyrate dehydrogenase: sro (114240708), 114248276.
Step 5: From the product of step 3: Acetoacetate => Acetone. Reaction R01366. No gene is listed for this step.

Further reactions:
  Acetoacetate <=> Acetoacetyl-CoA. Succinyl-CoA + Acetoacetate <=> Succinate + Acetoacetyl-CoA (R00410, EC 2.8.3.5). Catalysed by 3-oxoacid CoA-transferase: SCOT (114250847).
  Butanoyl-CoA => Crotonoyl-CoA. Butanoyl-CoA + FAD <=> FADH2 + Crotonoyl-CoA (R01175, EC 1.3.8.1). Catalysed by butyryl-CoA dehydrogenase: Arc42 (114247767).
  Crotonoyl-CoA <=> (S)-3-Hydroxybutanoyl-CoA. (S)-3-Hydroxybutanoyl-CoA <=> Crotonoyl-CoA + H2O (R03026, EC 4.2.1.17). Catalysed by enoyl-CoA hydratase: Echs1 (114241323); enoyl-CoA hydratase / long-chain 3-hydroxyacyl-CoA dehydrogenase: Mtpalpha (114248364).
  (S)-3-Hydroxybutanoyl-CoA <=> Acetoacetyl-CoA. (S)-3-Hydroxybutanoyl-CoA + NAD+ <=> Acetoacetyl-CoA + NADH + H+ (R01975, EC 1.1.1.35). Catalysed by 3-hydroxyacyl-CoA dehydrogenase: 114250158, 3HCD (114251439).
  2-Oxoglutarate => 2-Hydroxyglutarate. 2-Hydroxyglutarate + FAD <=> 2-Oxoglutarate + FADH2 (R03534, EC 1.1.99.2). Catalysed by 2-hydroxyglutarate dehydrogenase: L2HGDH (114248641).

Modules complete in this genome:
  GABA (gamma-Aminobutyrate) shunt (M00027)
